RNA processing > RNA modification > N6-threonylcarbamoylation > mitochondrial tRNA threonylcarbamoyl transferase
Glycine max, MapMan bin assignment (PLAZA 5.0)

Identifier: 16.5.2.3
Parent bin: RNA processing > RNA modification > N6-threonylcarbamoylation

Genes assigned to this bin (2):
- Glyma.01G140002
- LOC100784367 (probable tRNA N6-adenosine threonylcarbamoyltransferase, mitochondrial)
